Fatty acid beta-oxidation in Erithacus rubecula

Class: Lipid metabolism. Proteins placed by automatic annotation (unreviewed entries).

Member: carnitine O-palmitoyltransferase (EC 2.3.1.21). Genes: Cpt1a (ERIRUB_R09537, A0A7K7GAY9)
  (R)-carnitine + hexadecanoyl-CoA = O-hexadecanoyl-(R)-carnitine + CoA [RHEA:12661]
Member: carnitine O-palmitoyltransferase (EC 2.3.1.21); carnitine O-octanoyltransferase (EC 2.3.1.137). Genes: Cpt2 (ERIRUB_R09046, A0A7K7GLA1)
  (R)-carnitine + hexadecanoyl-CoA = O-hexadecanoyl-(R)-carnitine + CoA [RHEA:12661]
  octanoyl-CoA + (R)-carnitine = O-octanoyl-(R)-carnitine + CoA [RHEA:17177]
  4,8-dimethylnonanoyl-CoA + (R)-carnitine = O-4,8-dimethylnonanoyl-(R)-carnitine + CoA [RHEA:44860]
  tetradecanoyl-CoA + (R)-carnitine = O-tetradecanoyl-(R)-carnitine + CoA [RHEA:44832]
  decanoyl-CoA + (R)-carnitine = O-decanoyl-(R)-carnitine + CoA [RHEA:44828]
  (R)-carnitine + octadecanoyl-CoA = O-octadecanoyl-(R)-carnitine + CoA [RHEA:44840]
  dodecanoyl-CoA + (R)-carnitine = O-dodecanoyl-R-carnitine + CoA [RHEA:40279]
  (R)-carnitine + (9Z)-octadecenoyl-CoA = O-(9Z)-octadecenoyl-(R)-carnitine + CoA [RHEA:44856]
  eicosanoyl-CoA + (R)-carnitine = O-eicosanoyl-(R)-carnitine + CoA [RHEA:44844]
  (9Z)-tetradecenoyl-CoA + (R)-carnitine = O-(9Z)-tetradecenoyl-(R)-carnitine + CoA [RHEA:44848]
  (5Z)-tetradecenoyl-CoA + (R)-carnitine = O-(5Z)-tetradecenoyl-(R)-carnitine + CoA [RHEA:44852]
Member: enoyl-CoA hydratase (EC 4.2.1.17); long-chain-3-hydroxyacyl-CoA dehydrogenase (EC 1.1.1.211). Genes: Hadha (ERIRUB_R14387, A0A7K7GZT4)
  a (3S)-3-hydroxyacyl-CoA = a (2E)-enoyl-CoA + H2O [RHEA:16105]
  a 4-saturated-(3S)-3-hydroxyacyl-CoA = a (3E)-enoyl-CoA + H2O [RHEA:20724]
  (3S)-hydroxyhexadecanoyl-CoA + NAD(+) = 3-oxohexadecanoyl-CoA + NADH + H(+) [RHEA:31159]
  (3S)-hydroxydecanoyl-CoA + NAD(+) = 3-oxodecanoyl-CoA + NADH + H(+) [RHEA:31187]
  (3S)-hydroxyhexadecanoyl-CoA = (2E)-hexadecenoyl-CoA + H2O [RHEA:31163]
  (3S)-hydroxyoctanoyl-CoA + NAD(+) = 3-oxooctanoyl-CoA + NADH + H(+) [RHEA:31195]
  (3S)-3-hydroxydodecanoyl-CoA = (2E)-dodecenoyl-CoA + H2O [RHEA:31075]
  (3S)-3-hydroxydodecanoyl-CoA + NAD(+) = 3-oxododecanoyl-CoA + NADH + H(+) [RHEA:31179]
  (3S)-hydroxyoctanoyl-CoA = (2E)-octenoyl-CoA + H2O [RHEA:31199]
  (3S)-hydroxytetradecanoyl-CoA + NAD(+) = 3-oxotetradecanoyl-CoA + NADH + H(+) [RHEA:31167]
  1'-[1,2-di-(9Z,12Z-octadecadienoyl)-sn-glycero-3-phospho]-3'-[1-(9Z,12Z-octadecadienoyl)-sn-glycero-3-phospho]-glycerol + hexadecanoyl-CoA = 1'-[1,2-di-(9Z,12Z-octadecadienoyl)-sn-glycero-3-phospho]-3'-[1-(9Z,12Z-octadecadienoyl)-2-hexadecanoyl-sn-glycero-3-phospho]-glycerol + CoA [RHEA:43680]
  1'-[1,2-di-(9Z,12Z-octadecadienoyl)-sn-glycero-3-phospho]-3'-[1-(9Z,12Z-octadecadienoyl)-sn-glycero-3-phospho]-glycerol + (9Z)-octadecenoyl-CoA = 1'-[1,2-di-(9Z,12Z-octadecadienoyl)-sn-glycero-3-phospho]-3'-[1-(9Z,12Z-octadecadienoyl)-2-(9Z-octadecenoyl)-sn-glycero-3-phospho]-glycerol + CoA [RHEA:43676]
  a long-chain (3S)-3-hydroxy fatty acyl-CoA + NAD(+) = a long-chain 3-oxo-fatty acyl-CoA + NADH + H(+) [RHEA:52656]
  1'-[1,2-di-(9Z,12Z-octadecadienoyl)-sn-glycero-3-phospho]-3'-[1-(9Z,12Z-octadecadienoyl)-sn-glycero-3-phospho]-glycerol + (9Z,12Z)-octadecadienoyl-CoA = 1',3'-bis-[1,2-di-(9Z,12Z-octadecadienoyl)-sn-glycero-3-phospho]-glycerol + CoA [RHEA:43672]
Member: carnitine O-octanoyltransferase (EC 2.3.1.137). Genes: Crot (ERIRUB_R12278, A0A7K7GS76)
  octanoyl-CoA + (R)-carnitine = O-octanoyl-(R)-carnitine + CoA [RHEA:17177]
  4,8-dimethylnonanoyl-CoA + (R)-carnitine = O-4,8-dimethylnonanoyl-(R)-carnitine + CoA [RHEA:44860]
